A KEGG organism pathway
Organism: Kaistella jeonii (Prokaryotes > Bacteria > Bacteroidota > Kaistella)
Projected from a reference pathway through KEGG orthologs, so not all of it need apply to this organism.

Reactions:
  Delta7-Avenasterol => 5-Dehydroavenasterol. Delta7-Avenasterol + 2 Ferrocytochrome b5 + Oxygen + 2 H+ <=> 5-Dehydroavenasterol + 2 Ferricytochrome b5 + 2 H2O (R07486, EC 1.14.19.20). Catalysed by Delta7-sterol 5-desaturase: NCTC13459_01254.
  Episterol => 5-Dehydroepisterol. Episterol + 2 Ferrocytochrome b5 + Oxygen + 2 H+ <=> 5-Dehydroepisterol + 2 Ferricytochrome b5 + 2 H2O (R07491, EC 1.14.19.20). Catalysed by Delta7-sterol 5-desaturase: NCTC13459_01254.
  Lathosterol => 7-Dehydrocholesterol. Lathosterol + 2 Ferrocytochrome b5 + Oxygen + 2 H+ <=> 7-Dehydrocholesterol + 2 Ferricytochrome b5 + 2 H2O (R07215, EC 1.14.19.20). Catalysed by Delta7-sterol 5-desaturase: NCTC13459_01254.
  Episterol => 5,7,24(28)-Ergostatrienol. Episterol + 2 Ferrocytochrome b5 + Oxygen + 2 H+ <=> 5,7,24(28)-Ergostatrienol + 2 Ferricytochrome b5 + 2 H2O (R07505). Catalysed by Delta7-sterol 5-desaturase: NCTC13459_01254.

The pathway described above: Steroid biosynthesis - Kaistella jeonii
KEGG pathway cjg00100
Class: Metabolism > Lipid metabolism
